# Lipoic acid metabolism - Gigantopelta aegis (peltospirid snail)
KEGG pathway gae00785
Organism: Gigantopelta aegis (peltospirid snail) (Eukaryotes > Animals > other Protostomes > Mollusks)
Derived from the reference map by orthology, which does not show that the pathway is active here.
Class: Metabolism > Metabolism of cofactors and vitamins

Pyruvate oxidation, pyruvate => acetyl-CoA (module M00307, complete in this genome):
1) Pyruvate + Thiamin diphosphate => 2-(alpha-Hydroxyethyl)thiamine diphosphate. Pyruvate + Thiamin diphosphate <=> 2-(alpha-Hydroxyethyl)thiamine diphosphate + CO2 (R00014, EC 1.2.4.1). Catalysed by pyruvate dehydrogenase E1 component subunit alpha: 121370833; pyruvate dehydrogenase E1 component subunit beta: 121369049.
2) 2-(alpha-Hydroxyethyl)thiamine diphosphate + Enzyme N6-(lipoyl)lysine <=> [Dihydrolipoyllysine-residue acetyltransferase] S-acetyldihydrolipoyllysine + Thiamin diphosphate (R03270, EC 1.2.4.1). Catalysed by pyruvate dehydrogenase E1 component subunit alpha: 121370833; pyruvate dehydrogenase E1 component subunit beta: 121369049.
3) [Dihydrolipoyllysine-residue acetyltransferase] S-acetyldihydrolipoyllysine => Acetyl-CoA + Enzyme N6-(dihydrolipoyl)lysine. Acetyl-CoA + Enzyme N6-(dihydrolipoyl)lysine <=> CoA + [Dihydrolipoyllysine-residue acetyltransferase] S-acetyldihydrolipoyllysine (R02569, EC 2.3.1.12). Catalysed by pyruvate dehydrogenase E2 component (dihydrolipoyllysine-residue acetyltransferase): 121377660.
  Alternative to steps 1-3: Pyruvate => Acetyl-CoA. Pyruvate + CoA + NAD+ <=> Acetyl-CoA + CO2 + NADH + H+ (R00209, EC 1.2.1.104). Catalysed by pyruvate dehydrogenase E1 component subunit alpha: 121370833; pyruvate dehydrogenase E1 component subunit beta: 121369049; dihydrolipoyl dehydrogenase: 121369109; pyruvate dehydrogenase E2 component (dihydrolipoyllysine-residue acetyltransferase): 121377660.
4) Enzyme N6-(dihydrolipoyl)lysine <=> Enzyme N6-(lipoyl)lysine. Enzyme N6-(dihydrolipoyl)lysine + NAD+ <=> Enzyme N6-(lipoyl)lysine + NADH + H+ (R07618, EC 1.8.1.4). Catalysed by dihydrolipoyl dehydrogenase: 121369109.

Glycine cleavage system (module M00621, complete in this genome):
1) Glycine + Lipoylprotein <=> [Protein]-S8-aminomethyldihydrolipoyllysine + CO2 (R03425, EC 1.4.4.2). Catalysed by glycine cleavage system P protein (glycine dehydrogenase): 121374123.
2) [Protein]-S8-aminomethyldihydrolipoyllysine + Tetrahydrofolate <=> Dihydrolipoylprotein + 5,10-Methylenetetrahydrofolate + Ammonia (R04125, EC 2.1.2.10). Catalysed by glycine cleavage system T protein (aminomethyltransferase): 121369257.
3) Dihydrolipoylprotein <=> Lipoylprotein. Dihydrolipoylprotein + NAD+ <=> Lipoylprotein + NADH + H+ (R03815, EC 1.8.1.4). Catalysed by dihydrolipoyl dehydrogenase: 121369109.
4) From the substrate of step 2: Glycine + Tetrahydrofolate => Ammonia + 5,10-Methylenetetrahydrofolate. Glycine + Tetrahydrofolate + NAD+ <=> 5,10-Methylenetetrahydrofolate + Ammonia + CO2 + NADH + H+ (R01221, EC 1.4.1.27). Catalysed by glycine cleavage system P protein (glycine dehydrogenase): 121374123; dihydrolipoyl dehydrogenase: 121369109; glycine cleavage system T protein (aminomethyltransferase): 121369257; glycine cleavage system H protein: 121389380.

Lipoic acid biosynthesis, animals and bacteria, octanoyl-ACP => dihydrolipoyl-H => dihydrolipoyl-E2 (module M00883, complete in this genome):
1) Octanoyl-[acp] => [Glycine cleavage system H]-N6-octanoyl-L-lysine. Octanoyl-[acp] + Glycine cleavage system H <=> [Glycine cleavage system H]-N6-octanoyl-L-lysine + Acyl-carrier protein (R12428, EC 2.3.1.181). Catalysed by lipoyl(octanoyl) transferase 2: 121375393.
2) [Glycine cleavage system H]-N6-octanoyl-L-lysine => Dihydrolipoylprotein. [Glycine cleavage system H]-N6-octanoyl-L-lysine + [Fe-S] cluster scaffold protein carrying a [4Fe-4S]2+ cluster + 2 S-Adenosyl-L-methionine + 2 Reduced [2Fe-2S] ferredoxin + 8 H+ <=> Dihydrolipoylprotein + [Fe-S] cluster scaffold protein + 2 Hydrogen sulfide + 4 Fe2+ + 2 L-Methionine + 2 5'-Deoxyadenosine + 2 Oxidized [2Fe-2S] ferredoxin (R12424, EC 2.8.1.8). Catalysed by lipoyl synthase: 121375597, 121392143.
3) Dihydrolipoylprotein => Enzyme N6-(dihydrolipoyl)lysine. Dihydrolipoylprotein + Lipoyl-carrier protein E2 <=> Glycine cleavage system H + Enzyme N6-(dihydrolipoyl)lysine (R12432, EC 2.3.1.204). Catalysed by lipoyltransferase 1: 121377255.

Lipoic acid biosynthesis, plants and bacteria, octanoyl-ACP => dihydrolipoyl-E2/H (module M00881, partly present):
1) Octanoyl-[acp] => [Lipoyl-carrier protein E2]-N6-octanoyl-L-lysine. Octanoyl-[acp] + Lipoyl-carrier protein E2 <=> [Lipoyl-carrier protein E2]-N6-octanoyl-L-lysine + Acyl-carrier protein (R12427, EC 2.3.1.181). Catalysed by lipoyltransferase 1: 121377255.
2) [Lipoyl-carrier protein E2]-N6-octanoyl-L-lysine => Enzyme N6-(dihydrolipoyl)lysine. [Lipoyl-carrier protein E2]-N6-octanoyl-L-lysine + [Fe-S] cluster scaffold protein carrying a [4Fe-4S]2+ cluster + 2 S-Adenosyl-L-methionine + 2 Reduced [2Fe-2S] ferredoxin + 8 H+ <=> Enzyme N6-(dihydrolipoyl)lysine + [Fe-S] cluster scaffold protein + 2 Hydrogen sulfide + 4 Fe2+ + 2 L-Methionine + 2 5'-Deoxyadenosine + 2 Oxidized [2Fe-2S] ferredoxin (R12423, EC 2.8.1.8). Catalysed by lipoyl synthase: 121375597, 121392143.
3) From the substrate of step 1: Octanoyl-[acp] => [Glycine cleavage system H]-N6-octanoyl-L-lysine. Reaction R12428 (121375393), as in step 1 of module M00883.
4) [Glycine cleavage system H]-N6-octanoyl-L-lysine => Dihydrolipoylprotein. Reaction R12424 (121375597, 121392143), as in step 2 of module M00883.

Further reactions:
  Links Enzyme N6-(dihydrolipoyl)lysine + 2-Methylpropanoyl-CoA and [Dihydrolipoyllysine-residue (2-methylpropanoyl)transferase] S-(2-methylpropanoyl)dihydrolipoyllysine. 2-Methylpropanoyl-CoA + Enzyme N6-(dihydrolipoyl)lysine <=> CoA + [Dihydrolipoyllysine-residue (2-methylpropanoyl)transferase] S-(2-methylpropanoyl)dihydrolipoyllysine (R02662, EC 2.3.1.168). Catalysed by 2-oxoisovalerate dehydrogenase E2 component (dihydrolipoyl transacylase): 121376269.
  Links Enzyme N6-(dihydrolipoyl)lysine + (S)-2-Methylbutanoyl-CoA and [Dihydrolipoyllysine-residue (2-methylpropanoyl)transferase] S-(2-methylbutanoyl)dihydrolipoyllysine. (S)-2-Methylbutanoyl-CoA + Enzyme N6-(dihydrolipoyl)lysine <=> CoA + [Dihydrolipoyllysine-residue (2-methylpropanoyl)transferase] S-(2-methylbutanoyl)dihydrolipoyllysine (R03174, EC 2.3.1.168). Catalysed by 2-oxoisovalerate dehydrogenase E2 component (dihydrolipoyl transacylase): 121376269.
  Links Enzyme N6-(dihydrolipoyl)lysine + 3-Methylbutanoyl-CoA and [Dihydrolipoyllysine-residue (2-methylpropanoyl)transferase] S-(3-methylbutanoyl)dihydrolipoyllysine. 3-Methylbutanoyl-CoA + Enzyme N6-(dihydrolipoyl)lysine <=> CoA + [Dihydrolipoyllysine-residue (2-methylpropanoyl)transferase] S-(3-methylbutanoyl)dihydrolipoyllysine (R04097, EC 2.3.1.168). Catalysed by 2-oxoisovalerate dehydrogenase E2 component (dihydrolipoyl transacylase): 121376269.
  2-Oxoglutarate + Thiamin diphosphate => 3-Carboxy-1-hydroxypropyl-ThPP. 2-Oxoglutarate + Thiamin diphosphate <=> 3-Carboxy-1-hydroxypropyl-ThPP + CO2 (R00621, EC 1.2.4.2). Catalysed by 2-oxoglutarate dehydrogenase E1 component: 121378647.
  3-Carboxy-1-hydroxypropyl-ThPP + Enzyme N6-(lipoyl)lysine <=> [Dihydrolipoyllysine-residue succinyltransferase] S-succinyldihydrolipoyllysine + Thiamin diphosphate (R03316, EC 1.2.4.2). Catalysed by 2-oxoglutarate dehydrogenase E1 component: 121378647.
  Links Thiamin diphosphate + 3-Methyl-2-oxobutanoic acid and 2-Methyl-1-hydroxypropyl-ThPP. 3-Methyl-2-oxobutanoic acid + Thiamin diphosphate <=> 2-Methyl-1-hydroxypropyl-ThPP + CO2 (R07599, EC 1.2.4.4). Catalysed by 2-oxoisovalerate dehydrogenase E1 component subunit alpha: 121371238; 2-oxoisovalerate dehydrogenase E1 component subunit beta: 121372295, 121391068.
  Links 2-Methyl-1-hydroxypropyl-ThPP + Enzyme N6-(lipoyl)lysine and Thiamin diphosphate + [Dihydrolipoyllysine-residue (2-methylpropanoyl)transferase] S-(2-methylpropanoyl)dihydrolipoyllysine. 2-Methyl-1-hydroxypropyl-ThPP + Enzyme N6-(lipoyl)lysine <=> [Dihydrolipoyllysine-residue (2-methylpropanoyl)transferase] S-(2-methylpropanoyl)dihydrolipoyllysine + Thiamin diphosphate (R07600, EC 1.2.4.4). Catalysed by 2-oxoisovalerate dehydrogenase E1 component subunit alpha: 121371238; 2-oxoisovalerate dehydrogenase E1 component subunit beta: 121372295, 121391068.
  Links Thiamin diphosphate + 4-Methyl-2-oxopentanoate and 3-Methyl-1-hydroxybutyl-ThPP. 4-Methyl-2-oxopentanoate + Thiamin diphosphate <=> 3-Methyl-1-hydroxybutyl-ThPP + CO2 (R07601, EC 1.2.4.4). Catalysed by 2-oxoisovalerate dehydrogenase E1 component subunit alpha: 121371238; 2-oxoisovalerate dehydrogenase E1 component subunit beta: 121372295, 121391068.
  Links 3-Methyl-1-hydroxybutyl-ThPP + Enzyme N6-(lipoyl)lysine and Thiamin diphosphate + [Dihydrolipoyllysine-residue (2-methylpropanoyl)transferase] S-(3-methylbutanoyl)dihydrolipoyllysine. 3-Methyl-1-hydroxybutyl-ThPP + Enzyme N6-(lipoyl)lysine <=> [Dihydrolipoyllysine-residue (2-methylpropanoyl)transferase] S-(3-methylbutanoyl)dihydrolipoyllysine + Thiamin diphosphate (R07602, EC 1.2.4.4). Catalysed by 2-oxoisovalerate dehydrogenase E1 component subunit alpha: 121371238; 2-oxoisovalerate dehydrogenase E1 component subunit beta: 121372295, 121391068.
  Links Thiamin diphosphate + (S)-3-Methyl-2-oxopentanoic acid and 2-Methyl-1-hydroxybutyl-ThPP. (S)-3-Methyl-2-oxopentanoic acid + Thiamin diphosphate <=> 2-Methyl-1-hydroxybutyl-ThPP + CO2 (R07603, EC 1.2.4.4). Catalysed by 2-oxoisovalerate dehydrogenase E1 component subunit alpha: 121371238; 2-oxoisovalerate dehydrogenase E1 component subunit beta: 121372295, 121391068.
  Links 2-Methyl-1-hydroxybutyl-ThPP + Enzyme N6-(lipoyl)lysine and Thiamin diphosphate + [Dihydrolipoyllysine-residue (2-methylpropanoyl)transferase] S-(2-methylbutanoyl)dihydrolipoyllysine. 2-Methyl-1-hydroxybutyl-ThPP + Enzyme N6-(lipoyl)lysine <=> [Dihydrolipoyllysine-residue (2-methylpropanoyl)transferase] S-(2-methylbutanoyl)dihydrolipoyllysine + Thiamin diphosphate (R07604, EC 1.2.4.4). Catalysed by 2-oxoisovalerate dehydrogenase E1 component subunit alpha: 121371238; 2-oxoisovalerate dehydrogenase E1 component subunit beta: 121372295, 121391068.
  Thiamin diphosphate + 2-Oxoadipate => 4-Carboxy-1-hydroxybutyryl-ThPP. 2-Oxoadipate + Thiamin diphosphate <=> 4-Carboxy-1-hydroxybutyryl-ThPP + CO2 (R13166, EC 1.2.4.-). Catalysed by 2-oxoadipate dehydrogenase E1 component: 121372730, 121392756.
  4-Carboxy-1-hydroxybutyryl-ThPP + Enzyme N6-(lipoyl)lysine <=> [Dihydrolipoyllysine-residue succinyltransferase] S-glutaryldihydrolipoyllysine + Thiamin diphosphate (R13167, EC 1.2.4.-). Catalysed by 2-oxoadipate dehydrogenase E1 component: 121372730, 121392756.
  [Dihydrolipoyllysine-residue succinyltransferase] S-glutaryldihydrolipoyllysine => Enzyme N6-(dihydrolipoyl)lysine + Glutaryl-CoA. Glutaryl-CoA + Enzyme N6-(dihydrolipoyl)lysine <=> CoA + [Dihydrolipoyllysine-residue succinyltransferase] S-glutaryldihydrolipoyllysine (R02571, EC 2.3.1.61). Catalysed by 2-oxoglutarate dehydrogenase E2 component (dihydrolipoamide succinyltransferase): 121371106.
  [Dihydrolipoyllysine-residue succinyltransferase] S-succinyldihydrolipoyllysine => Succinyl-CoA + Enzyme N6-(dihydrolipoyl)lysine. Succinyl-CoA + Enzyme N6-(dihydrolipoyl)lysine <=> CoA + [Dihydrolipoyllysine-residue succinyltransferase] S-succinyldihydrolipoyllysine (R02570, EC 2.3.1.61). Catalysed by 2-oxoglutarate dehydrogenase E2 component (dihydrolipoamide succinyltransferase): 121371106.
  Lipoyl-AMP => Enzyme N6-(lipoyl)lysine. Lipoyl-AMP + Lipoyl-carrier protein E2 <=> Enzyme N6-(lipoyl)lysine + AMP (R12450). Catalysed by lipoyltransferase 1: 121377255.

Modules complete in this genome:
  Glycine cleavage system (M00621)
  Pyruvate oxidation, pyruvate => acetyl-CoA (M00307)
  Lipoic acid biosynthesis, eukaryotes, octanoyl-ACP => dihydrolipoyl-H (M00882)
  Lipoic acid biosynthesis, animals and bacteria, octanoyl-ACP => dihydrolipoyl-H => dihydrolipoyl-E2 (M00883)
